# Quorum sensing - Sinorhizobium fredii HH103
KEGG pathway sfh02024
Organism: Sinorhizobium fredii HH103 (Prokaryotes > Bacteria > Alphaproteobacteria > Sinorhizobium)
Genes are placed on KEGG's reference pathway by orthology. The organism may not use every step.
Class: Cellular Processes > Cellular community - prokaryotes

Quorum sensing (QS) is a regulatory system that allows bacteria to share information about cell density and adjust gene expression accordingly. All QS bacteria produce and release chemical signal molecules called autoinducers (AIs) that increase in concentration as a function of cell density. The most commonly studied AIs belong to one of the following three categories: acylated homoserine lactones, also referred to as AI-1, used by Gram-negative bacteria; peptide signals, used by Gram-positive bacteria; and AI-2, used by both Gram-negative and Gram-positive bacteria. QS can be divided into at least 4 steps: production of AIs by the bacterial cell; release of AIs, either actively or passively, into the surrounding environment; recognition of AIs by specific receptors; and leading to changes in gene regulation once they exceed a threshold concentration. The processes controlled by QS include virulence, competence, conjugation, antibiotic production, motility, sporulation, and biofilm formation.

## Interactions and regulation (reference wiring, genes placed by orthology)
  Key: -> activation, -| inhibition, => induced expression, =| repressed expression, --- binding, -+- dissociation, ..> indirect effect, -/- lost interaction, ... state change.
  Succinate semialdehyde -| pcaR
  SFHH103_00102 [crp] => fur1
  sinI is linked to sinR via N-Acyl-L-homoserine lactone
  sinR => sinI

## Genes
  hfq (SFHH103_01187): Protein hfq [K03666]
  dhs (SFHH103_01580): phospho-2-dehydro-3-deoxyheptonate aldolase [K01626; EC 2.5.1.54]
  SFHH103_06731: putative 3-deoxy-7-phosphoheptulonate synthase [K01626; EC 2.5.1.54]
  phzf1 (SFHH103_01857): Diaminopimelate epimerase DAP epimerase [K06998; EC 5.3.3.17]
  phzf3 (SFHH103_02823): Diaminopimelate epimerase DAP epimerase [K06998; EC 5.3.3.17]
  kdpE (SFHH103_05804): Putative two component response regulator [K07667]
  SFHH103_03306: Transcriptional activator protein luxR family [K07782]
  vanR (SFHH103_00506): Transcriptional activator protein luxR family [K18098]
  SFHH103_00507: Transcriptional activator protein luxR family [K18098]
  SFHH103_02046: putative periplasmic binding ABC transporter [K02055]
  SFHH103_01903: putative periplasmic binding ABC transporter [K02055]
  SFHH103_02394: Extracellular solute-binding protein, ABC transporter [K02055]
  SFHH103_02066: putative ABC transporter periplasmic-binding protein Flags: Precursor [K02055]
  SFHH103_05526: ABC transporter periplasmic solute-binding protein precursor [K02055]
  SFHH103_05773: Putative spermidine/putrescine ABC transporter, substrate-binding protein [K02055]
  SFHH103_06665: probable spermidine/putrescine ABC transporter substrate-binding protein [K02055]
  cysT (SFHH103_02391): probable sulfate transport system permease protein cysT [K02053]
  SFHH103_02048: Binding-protein-dependent transport systems inner membrane component PotC-like [K02053]
  SFHH103_02069: Inner membrane ABC transporter permease protein [K02053]
  SFHH103_05528: ABC transporter permease protein [K02053]
  SFHH103_05775: Putative spermidine/putrescine ABC transporter, permease protein [K02053]
  SFHH103_06663: putative spermidine/putrescine ABC transporter permease protein [K02053]
  SFHH103_02047: binding-protein-dependent transport systems inner membrane component [K02054]
  SFHH103_02068: Binding-protein-dependent transport systems inner membrane component PotB-like [K02054]
  SFHH103_05527: ABC transporter permease protein [K02054]
  SFHH103_05774: Putative spermidine/putrescine ABC transporter, permease protein [K02054]
  SFHH103_02392: Binding-protein-dependent transport system inner membrane component [K02054]
  SFHH103_06664: putative spermidine/putrescine ABC transporter permease protein [K02054]
  SFHH103_02393: ABC transporter, ATP-binding protein [K02052]
  SFHH103_02049: ABC transporter ATP-binding protein [K02052]
  SFHH103_02067: Polyamine ABC transporter, ATP-binding protein [K02052]
  SFHH103_05619: putative ABC transporter [K02052]
  SFHH103_05529: ABC transporter ATP-binding protein [K02052]
  SFHH103_05772: Putative spermidine/putrescine ABC transporter, ATPase component [K02052]
  SFHH103_06661: putative spermidine/putrescine ABC transporter ATP-binding protein [K02052]
  SFHH103_02544: Leu/Ile/Val-binding protein homolog 3 Flags: Precursor [K01999]
  livk1 (SFHH103_00601): Leucine-specific-binding protein [K01999]
  SFHH103_01412: putative solute-binding component of ABC transporter [K01999]
  livk3 (SFHH103_02376): ABC transporter, periplasmic component [K01999]
  SFHH103_05582: ABC transporter Leu/Ile/Val/Thr-binding protein [K01999]
  SFHH103_03602: putative extracellular ligand-binding receptor [K01999]
  SFHH103_05793: Putative amino acid ABC transporter, periplasmic amino-acid binding protein [K01999]
  SFHH103_05872: Putative branched-chain amino acid ABC transporter, peroplasmic substrate-binding protein [K01999]
  SFHH103_03086: Leu/Ile/Val-binding protein homolog 6 Flags: Precursor [K01999]
  livK (SFHH103_06454): Putative branched-chain amino acid ABC transporter [K01999]
  livh5 (SFHH103_02546): putative branched-chain amino acid ABC transporter [K01997]
  livh3 (SFHH103_02381): ABC-type transporter permease [K01997]
  livh1 (SFHH103_00845): Autoinducer 2 import system permease protein lsrC AI-2 import system permease protein lsrC [K01997]
  SFHH103_03603: putative branched-chain amino acid transport system / permease component [K01997]
  SFHH103_05792: Putative branched-chain amino acid ABC transporter, permease protein [K01997]
  SFHH103_05871: Putative branched-chain amino acid ABC transporter, permease component [K01997]
  SFHH103_03083: High-affinity branched-chain amino acid transport system permease protein [K01997]
  livH (SFHH103_06453): High-affinity branched-chain amino acid transport system permease protein livH [K01997]
  livm1 (SFHH103_02380): ABC-transporter permease [K01998]
  livm3 (SFHH103_02545): Branched-chain amino acid transport permease protein [K01998]
  SFHH103_03604: putative branched-chain amino acid transport system / permease component [K01998]
  SFHH103_03082: High-affinity branched-chain amino acid transport system permease protein LivM [K01998]
  livM (SFHH103_06452): High-affinity branched-chain amino acid transport system permease protein livM [K01998]
  SFHH103_05790: Putative branched-chain amino acid ABC transporter, permease protein [K01998]
  SFHH103_05870: Putative branched-chain amino acid ABC transporter, permease component [K01998]
  livg3 (SFHH103_02547): branched-chain amino acid transport system ATP-binding protein [K01995]
  livg1 (SFHH103_02379): ABC transporter, ATPase subunit [K01995]
  SFHH103_05869: Putative branched-chain amino acid ABC transporter, ATP-binding protein [K01995]
  SFHH103_03085: ABC branched-chain amino acid transporter, ATPase subunit [K01995]
  livG (SFHH103_06451): high affinity branched-chain amino acid ABC transporter, ATP-binding protein [K01995]
  SFHH103_03605: putative amino acid ABC transport system,ATP-binding protein [K01995]
  livF (SFHH103_02378): ATP-binding ABC transporter protein [K01996]
  SFHH103_03606: putative branched-chain amino acid ABC transporter, ATP-binding protein [K01996]
  SFHH103_03084: Branched-chain amino acid ABC transporter, ATPase component [K01996]
  livF (SFHH103_06450): putative ABC transporter ATP-binding protein [K01996]
  SFHH103_05868: Putative branched-chain amino acid ABC transporter, ATP-binding protein [K01996]
  pcaR (SFHH103_06514): conserved hypothetical protein [K20539]
  SFHH103_05854: Putative pectate lyase [K01728; EC 4.2.2.2]
  fadd1 (SFHH103_00113): acyl-CoA synthetase [K01897; EC 6.2.1.3]
  SFHH103_05293: long chain acyl-CoA synthetase [K01897; EC 6.2.1.3]
  SFHH103_00102: putative transcriptional regulator, Crp/Fnr family [K10914]
  fur1 (SFHH103_01697): Ferric uptake regulation protein Ferric uptake regulator [K09823]
  ribD (SFHH103_00891): diaminohydroxyphosphoribosylaminopyrimidine deaminase / 5-amino-6-(5-phosphoribosylamino)uracil reductase [K11752; EC 3.5.4.26, 1.1.1.193]
  sinI (SFHH103_01572): putative autoinducer synthase protein [K22968; EC 2.3.1.184]
  sinR (SFHH103_01571): Transcriptional activator protein [K19733]
  oppA (SFHH103_05671): oligopeptide ABC transporter, periplasmic oligopeptide-binding protein [K15580]
  oppB (SFHH103_05670): Peptide transport system permease protein sapB [K15581]
  oppC (SFHH103_05669): Oligopeptide transport system permease protein oppC [K15582]
  oppD (SFHH103_05668): Uncharacterized ABC transporter ATP-binding protein yejF [K10823, K15583]
  SFHH103_01366: putative binding protein BRA0576 Flags: Precursor [K02035]
  SFHH103_02534: Periplasmic oligopeptide/nickel-binding protein Flags: Precursor [K02035]
  dppa3 (SFHH103_02308): putative periplasmic solute-binding protein, ABC transporter [K02035]
  SFHH103_02058: Bacterial extracellular solute-binding protein,family 5 [K02035]
  SFHH103_05835: Putative oligopeptide ABC transporter, periplasmic substrate-binding protein [K02035]
  SFHH103_05499: putative oligopeptide ABC transporter periplasmic solute-binding protein [K02035]
  SFHH103_05533: putative dipeptide ABC transporter periplasmic solute-binding protein precursor [K02035]
  SFHH103_05566: ABC transporter periplasmic solute-binding protein [K02035]
  SFHH103_06198: putative nickel/dipeptide/oligopeptide ABC transporter periplasmic substrate-binding protein [K02035]
  SFHH103_06652: putative peptide/opine/nickel uptake family protein ABC transporter, periplasmic substrate-binding protein [K02035]
  SFHH103_06595: predicted ABC-type dipeptide transport system, periplasmic component [K02035]
  SFHH103_02533: probable D,D-dipeptide transport system permease protein ddpB [K02033]
  dppb3 (SFHH103_02307): putative permease protein, dipeptide ABC transporter [K02033]
  SFHH103_02059: unnamed protein product [K02033]
  SFHH103_05834: Putative oligopeptide ABC transporter, permease protein [K02033]
  dppB (SFHH103_05534): putative dipeptide ABC transporter permease protein [K02033]
  SFHH103_055665: conserved hypothetical protein [K02033]
  SFHH103_06199: putative nickel/dipeptide/oligopeptide ABC transporter permease protein [K02033]
  SFHH103_06651: putative dipeptide transport system permease protein [K02033]
  SFHH103_06594: predicted ABC-type dipeptide/oligopeptide/nickel transport systems, permease component [K02033]
  SFHH103_05498: putative oligopeptide ABC transporter permease protein [K02033]
  SFHH103_02532: Oligopeptide transport system permease protein [K02034]
  dppc3 (SFHH103_02306): putative permease protein, ABC transporter [K02034]
  SFHH103_02060: unnamed protein product [K02034]
  SFHH103_05833: Putative oligopeptide ABC transporter, permease protein [K02034]
  dppC (SFHH103_05535): putative dipeptide ABC transporter permease protein [K02034]
  SFHH103_05567: ABC transporter permease protein [K02034]
  SFHH103_061995: ABC transporter permease [K02034]
  SFHH103_06650: Putative ABC transporter permease protein [K02034]
  SFHH103_06593: putative ABC-type antimicrobial peptide transport system, permease component [K02034]
  SFHH103_05497: putative oligopeptide ABC transporter permease protein [K02034]
  SFHH103_05496: putative oligopeptide ABC transporter ATP-binding protein [K02031]
  dppD (SFHH103_05536): putative ABC transporter ATP-binding protein [K02031]
  SFHH103_05568: ABC transporter ATP-binding protein [K02031]
  SFHH103_02061: ABC_NikE_OppD_transporters [K02031]
  SFHH103_05836: Putative ABC transporter, ATP-binding protein [K02031]
  SFHH103_06200: putative nickel/dipeptide/oligopeptide ABC transporter ATP-binding protein [K02031]
  dppd5 (SFHH103_02531): putative peptide ABC transporter, ATP-binding protein [K02031]
  SFHH103_06596: predicted ATPase component of various ABC-type transport system [K02031]
  dppd3 (SFHH103_02305): putative ATP-binding protein, ABC transporter [K02031]
  SFHH103_06654: putative oligopeptide/dipeptide ABC transporter, ATPase subunit [K02031]
  dppf3 (SFHH103_02304): putative ATP-binding protein, ABC transporter [K02032]
  SFHH103_05495: putative oligopeptide ABC transporter ATP-binding protein [K02032]
  SFHH103_06653: Putative oligopeptide ABC transporter ATP-binding protein [K02032]
  yidC (SFHH103_00082): putative inner membrane protein translocase component YidC [K03217]
  secD2 (SFHH103_01261): Protein-export membrane protein secD [K12257]
  secD (SFHH103_00220): Protein-export membrane protein SecD [K12257]
  SFHH103_01061: hypothetical protein [K03073]
  secG (SFHH103_01162): Protein-export membrane protein secG [K03075]
  secY (SFHH103_01095): secY [K03076]
  yajC (SFHH103_01260): preprotein translocase [K03210]
  secA (SFHH103_02600): Protein translocase subunit secA [K03070; EC 7.4.2.8]
  ftsY (SFHH103_03252): Signal recognition 54 kDa protein SRP54 [K03110]
  secB (SFHH103_03504): Protein-export chaperone SecB [K03071]
  ffh (SFHH103_03247): Signal recognition 54 kDa protein [K03106; EC 3.6.5.4]
  SFHH103_04029: putative metalloprotease [K08777; EC 3.4.24.-]
